L-alanine degradation via dehydrogenase pathway in Micromonospora acroterricola

Class: Amino-acid degradation. Proteins placed by automatic annotation (unreviewed entries).

Sub-pathway: NH(3) and pyruvate from L-alanine
Step 1 of 1: alanine dehydrogenase (EC 1.4.1.1). Genes: ald (DKT68_27195, A0A317CRX2)
  L-alanine + NAD(+) + H2O = pyruvate + NH4(+) + NADH + H(+) [RHEA:18405]
